Organism: Sphingomonas aracearum. Proteins placed by automatic annotation (unreviewed entries).

Sub-pathway: CDP-diacylglycerol from sn-glycerol 3-phosphate
Step 3 of 3: phosphatidate cytidylyltransferase (EC 2.7.7.41). Genes: DVW87_07225 (A0A369VST2)
  a 1,2-diacyl-sn-glycero-3-phosphate + CTP + H(+) = a CDP-1,2-diacyl-sn-glycerol + diphosphate [RHEA:16229]

Pathway: CDP-diacylglycerol biosynthesis (phospholipid metabolism) in Sphingomonas aracearum.
